One subsystem of EMBL GEMs Methyloligella halotolerans VKM B 2706, a genome-scale metabolic model of Methyloligella halotolerans VKM B 2706: 4 reactions and 4 genes.
The model file names no subsystems; reactions are grouped by the subsystem or pathway that their identifiers have in BiGG, VMH, KEGG or MetaCyc, so a group may be only a fragment of its pathway.

1. Deoxycytidine kinase, EC 2.7.1.145, 2.7.1.213, 2.7.1.74
   ATP + Deoxycytidine => ADP + DCMP + H+  (cytosol)

2. Phosphoribosylformylglycinamidine synthase, EC 6.3.5.3
   ATP + N2-Formyl-N1-(5-phospho-D-ribosyl)glycinamide + L-Glutamine + H2O => ADP + 2-(Formamido)-N1-(5-phospho-D-ribosyl)acetamidine + L-Glutamate + 2 H+ + Phosphate  (cytosol)
   Genes: WP_069094089.1 and WP_069094090.1 and WP_069094091.1

3. Phosphoribosylaminoimidazole synthetase, EC 6.3.3.1
   ATP + 2-(Formamido)-N1-(5-phospho-D-ribosyl)acetamidine => ADP + 5-amino-1-(5-phospho-D-ribosyl)imidazole + H+ + Phosphate  (cytosol)
   Genes: WP_069095767.1

4. Uricase, EC 1.7.3.3
   2 H2O + O2 + Urate => Allantoin + CO2 + Hydrogen peroxide  (cytosol)

Genes: WP_069095767.1, WP_069094089.1, WP_069094090.1, WP_069094091.1

Subsystem: Nucleotides and nucleic acids